A KEGG organism pathway
Organism: Cyanobacterium endosymbiont of Rhopalodia gibberula (Prokaryotes > Bacteria > Cyanobacteriota > unclassified Cyanobacteria)
Projected from a reference pathway through KEGG orthologs, so not all of it need apply to this organism.

Reaction sequence 1 (genes listed for only part of it):
1) Glycine + NAD+ => ADP-5-ethyl-4-methylthiazole-2-carboxylate. Reaction R12026. No gene is listed for this step.
2) ADP-5-ethyl-4-methylthiazole-2-carboxylate => 2-(2-Carboxy-4-methylthiazol-5-yl)ethyl phosphate. Reaction R10711. No gene is listed for this step.
3) New starting compound: Aminoimidazole ribotide => 4-Amino-2-methyl-5-(phosphooxymethyl)pyrimidine. Aminoimidazole ribotide + S-Adenosyl-L-methionine <=> 4-Amino-2-methyl-5-(phosphooxymethyl)pyrimidine + 5'-Deoxyadenosine + L-Methionine + Formate + CO (R03472, EC 4.1.99.17). Catalysed by phosphomethylpyrimidine synthase: thiC (RGRSB_0942).
4) 4-Amino-2-methyl-5-(phosphooxymethyl)pyrimidine => 4-Amino-5-hydroxymethyl-2-methylpyrimidine diphosphate. Reaction R04509. No gene is listed for this step.
5) 4-Amino-5-hydroxymethyl-2-methylpyrimidine diphosphate + 2-(2-Carboxy-4-methylthiazol-5-yl)ethyl phosphate => Thiamin monophosphate. 4-Amino-5-hydroxymethyl-2-methylpyrimidine diphosphate + 2-(2-Carboxy-4-methylthiazol-5-yl)ethyl phosphate <=> Thiamin monophosphate + Diphosphate + CO2 (R10712, EC 2.5.1.3). Catalysed by thiamine-phosphate pyrophosphorylase: thiE (RGRSB_0720).
6) Thiamin monophosphate => Thiamin diphosphate. ATP + Thiamin monophosphate <=> ADP + Thiamin diphosphate (R00617, EC 2.7.4.16). Catalysed by thiamine-monophosphate kinase: thiL (RGRSB_1119).

Further reactions:
1-Deoxy-D-xylulose 5-phosphate + Iminoglycine + Thiocarboxy-[sulfur-carrier protein] => 2-[(2R,5Z)-2-Carboxy-4-methylthiazol-5(2H)-ylidene]ethyl phosphate. 1-Deoxy-D-xylulose 5-phosphate + Iminoglycine + Thiocarboxy-[sulfur-carrier protein] <=> 2-[(2R,5Z)-2-Carboxy-4-methylthiazol-5(2H)-ylidene]ethyl phosphate + Sulfur-carrier protein + 2 H2O (R10247, EC 2.8.1.10). Catalysed by thiazole synthase: thiOG (RGRSB_1839).
Thiamin monophosphate => Thiamine. Thiamin monophosphate + H2O <=> Thiamine + Orthophosphate (R02135, EC 3.1.3.100). Catalysed by ribosome biogenesis GTPase / thiamine phosphate phosphatase: RGRSB_1720.
4-Amino-5-hydroxymethyl-2-methylpyrimidine diphosphate + 4-Methyl-5-(2-phosphooxyethyl)thiazole => Thiamin monophosphate. 4-Amino-5-hydroxymethyl-2-methylpyrimidine diphosphate + 4-Methyl-5-(2-phosphooxyethyl)thiazole <=> Diphosphate + Thiamin monophosphate (R03223, EC 2.5.1.3). Catalysed by thiamine-phosphate pyrophosphorylase: thiE.
Thiamin diphosphate => Thiamin monophosphate. Thiamin diphosphate + H2O <=> Thiamin monophosphate + Orthophosphate (R00615, EC 3.6.1.-). Catalysed by ribosome biogenesis GTPase / thiamine phosphate phosphatase: RGRSB_1720.
Thiamin diphosphate => Thiamin triphosphate. Thiamin diphosphate + ADP <=> Thiamin triphosphate + AMP (R11319, EC 2.7.4.3). Catalysed by adenylate kinase: adk (RGRSB_0478).
D-Glyceraldehyde 3-phosphate + Pyruvate => 1-Deoxy-D-xylulose 5-phosphate. Pyruvate + D-Glyceraldehyde 3-phosphate <=> 1-Deoxy-D-xylulose 5-phosphate + CO2 (R05636, EC 2.2.1.7). Catalysed by 1-deoxy-D-xylulose-5-phosphate synthase: dxs (RGRSB_0041).
[Enzyme]-cysteine + L-Cysteine => [Enzyme]-S-sulfanylcysteine. [Enzyme]-cysteine + L-Cysteine <=> [Enzyme]-S-sulfanylcysteine + L-Alanine (R07460, EC 2.8.1.7). Catalysed by cysteine desulfurase: nifS (RGRSB_1541), RGRSB_0905, RGRSB_0511.

Name of this pathway: Thiamine metabolism - Cyanobacterium endosymbiont of Rhopalodia gibberula
KEGG pathway cer00730
Class: Metabolism > Metabolism of cofactors and vitamins
